Solute transport > carrier-mediated transport > OPT family > iron chelator transporter (YSL)
Oryza sativa Kitaake, MapMan bin assignment (PLAZA 5.0)

Identifier: 24.2.10.1
Parent bin: Solute transport > carrier-mediated transport > OPT family

Genes assigned to this bin (18):
OsKitaake01g097800, OsKitaake01g387200, OsKitaake02g012400, OsKitaake02g012500, OsKitaake02g258700, OsKitaake02g268500, OsKitaake02g268600, OsKitaake04g107300, OsKitaake04g107400, OsKitaake04g201000, OsKitaake04g201200, OsKitaake04g201300, OsKitaake04g211800, OsKitaake04g211900, OsKitaake04g306900, OsKitaake05g088200, OsKitaake05g088300, OsKitaake08g100000
